MapMan bin: Amino acid metabolism > biosynthesis > serine family
Species: Physcomitrium patens
Database: MapMan bin assignment (PLAZA 5.0)
Identifier: 4.1.4
Parent bin: Amino acid metabolism > biosynthesis
Child terms with annotated genes: Amino acid metabolism > biosynthesis > serine family > non-photorespiratory serine (6); Amino acid metabolism > biosynthesis > serine family > cysteine (7); Amino acid metabolism > biosynthesis > serine family > glycine (3)

Amino acid metabolism > biosynthesis > serine family > non-photorespiratory serine (6):
- LOC112283302 (D-3-phosphoglycerate dehydrogenase 3, chloroplastic)
- LOC112284905 (D-3-phosphoglycerate dehydrogenase 3, chloroplastic)
- LOC112285164 (D-3-phosphoglycerate dehydrogenase 1, chloroplastic)
- LOC112285293 (phosphoserine phosphatase, chloroplastic)
- LOC112286763 (phosphoserine aminotransferase 1, chloroplastic)
- LOC112288750 (D-3-phosphoglycerate dehydrogenase 3, chloroplastic)

Amino acid metabolism > biosynthesis > serine family > cysteine (7):
- LOC112273345 (serine acetyltransferase 2)
- LOC112274661 (cysteine synthase)
- LOC112276138 (serine acetyltransferase 5)
- LOC112276724 (serine acetyltransferase 5)
- LOC112285985 (serine acetyltransferase 5)
- LOC112295490 (cysteine synthase)
- Pp3c23_21600

Amino acid metabolism > biosynthesis > serine family > glycine (3):
- LOC112281737 (serine hydroxymethyltransferase 4)
- LOC112292574 (serine hydroxymethyltransferase 4)
- LOC112281699 (serine hydroxymethyltransferase 4)
